Butanoate metabolism - Bizionia sp. M204
KEGG pathway bia00650
Organism: Bizionia sp. M204 (Prokaryotes > Bacteria > Bacteroidota > Bizionia)
Derived from the reference map by orthology, which does not show that the pathway is active here.
Class: Metabolism > Carbohydrate metabolism

Reactions
Acetyl-CoA <=> Acetoacetyl-CoA. 2 Acetyl-CoA <=> CoA + Acetoacetyl-CoA (R00238, EC 2.3.1.9). Catalysed by acetyl-CoA C-acetyltransferase: GMA17_03885.
(S)-3-Hydroxy-3-methylglutaryl-CoA => Acetoacetate + Acetyl-CoA. (S)-3-Hydroxy-3-methylglutaryl-CoA <=> Acetyl-CoA + Acetoacetate (R01360, EC 4.1.3.4). Catalysed by hydroxymethylglutaryl-CoA lyase: GMA17_07810.
Succinate semialdehyde => Succinate. Succinate semialdehyde + NAD+ + H2O <=> Succinate + NADH + H+ (R00713, EC 1.2.1.16). Catalysed by succinate-semialdehyde dehydrogenase / glutarate-semialdehyde dehydrogenase: GMA17_04605, GMA17_07455.
Succinate semialdehyde => Succinate. Succinate semialdehyde + NADP+ + H2O <=> Succinate + NADPH + H+ (R00714, EC 1.2.1.16, 1.2.1.79). Catalysed by succinate-semialdehyde dehydrogenase / glutarate-semialdehyde dehydrogenase: GMA17_04605, GMA17_07455.
Acetoacetate <=> Acetoacetyl-CoA. Succinyl-CoA + Acetoacetate <=> Succinate + Acetoacetyl-CoA (R00410, EC 2.8.3.5). Catalysed by 3-oxoacid CoA-transferase subunit A: GMA17_12440; 3-oxoacid CoA-transferase subunit B: GMA17_12430.
Succinate <=> Fumarate. Quinone + Succinate <=> Hydroquinone + Fumarate (R02164, EC 1.3.5.1). Catalysed by succinate dehydrogenase flavoprotein subunit: sdhA (GMA17_06580), sdhA (GMA17_11690); succinate dehydrogenase iron-sulfur subunit: GMA17_06575, GMA17_11685; succinate dehydrogenase cytochrome b subunit: GMA17_06585, GMA17_11695.
Pyruvate => (S)-2-Acetolactate. (S)-2-Acetolactate + CO2 <=> 2 Pyruvate (R00226, EC 2.2.1.6). Catalysed by acetolactate synthase I/II/III large subunit: ilvB (GMA17_10880); acetolactate synthase I/III small subunit: ilvN (GMA17_10885).
(R)-Acetoin <=> (R,R)-Butane-2,3-diol. (R,R)-Butane-2,3-diol + NAD+ <=> (R)-Acetoin + NADH + H+ (R02946, EC 1.1.1.4). Catalysed by (R,R)-butanediol dehydrogenase / meso-butanediol dehydrogenase / diacetyl reductase: GMA17_10970.
Diacetyl => (R)-Acetoin. (R)-Acetoin + NAD+ <=> Diacetyl + NADH + H+ (R02855, EC 1.1.1.303). Catalysed by (R,R)-butanediol dehydrogenase / meso-butanediol dehydrogenase / diacetyl reductase: GMA17_10970.
Crotonoyl-CoA <=> (S)-3-Hydroxybutanoyl-CoA. (S)-3-Hydroxybutanoyl-CoA <=> Crotonoyl-CoA + H2O (R03026, EC 4.2.1.150). Catalysed by short-chain-enoyl-CoA hydratase: GMA17_12315.
(S)-3-Hydroxybutanoyl-CoA <=> Acetoacetyl-CoA. (S)-3-Hydroxybutanoyl-CoA + NAD+ <=> Acetoacetyl-CoA + NADH + H+ (R01975, EC 1.1.1.35). Catalysed by 3-hydroxyacyl-CoA dehydrogenase: GMA17_07065.
(S)-3-Hydroxybutanoyl-CoA <=> Acetoacetyl-CoA. (S)-3-Hydroxybutanoyl-CoA + NADP+ <=> Acetoacetyl-CoA + NADPH + H+ (R01976, EC 1.1.1.157). Catalysed by 3-hydroxybutyryl-CoA dehydrogenase: GMA17_02515, GMA17_09415.
meso-2,3-Butanediol <=> (S)-Acetoin. meso-2,3-Butanediol + NAD+ <=> (S)-Acetoin + NADH + H+ (R10504, EC 1.1.1.-). Catalysed by (R,R)-butanediol dehydrogenase / meso-butanediol dehydrogenase / diacetyl reductase: GMA17_10970.
